# Caprolactam degradation - Glutamicibacter mysorens
KEGG pathway gmy00930
Organism: Glutamicibacter mysorens (Prokaryotes > Bacteria > Actinomycetota > Glutamicibacter)
Projected from a reference pathway through KEGG orthologs, so not all of it need apply to this organism.
Class: Metabolism > Xenobiotics biodegradation and metabolism

Reactions:
- Cyclohexanone => epsilon-Caprolactone. Cyclohexanone + Oxygen + NADPH + H+ <=> epsilon-Caprolactone + NADP+ + H2O (R02231, EC 1.14.13.22). Catalysed by cyclohexanone monooxygenase: XH9_01105.
- epsilon-Caprolactone => 6-Hydroxyhexanoic acid. epsilon-Caprolactone + H2O <=> 6-Hydroxyhexanoic acid (R03751, EC 3.1.1.83). Catalysed by epsilon-lactone hydrolase: XH9_01110.
- Adipate semialdehyde => Adipate. Adipate semialdehyde + NADP+ + H2O <=> Adipate + NADPH + H+ (R05099, EC 1.2.1.4). Catalysed by NADP-dependent aldehyde dehydrogenase: XH9_10795.
